Fatty acid beta-oxidation in Chondrus crispus

Class: Lipid metabolism. Proteins placed by automatic annotation (unreviewed entries).

Other members. Genes: CHC_T00009349001 (R7QMB2)
